Organism: Frateuria aurantia DSM 6220. Proteins placed by automatic annotation (unreviewed entries).

Sub-pathway: GDP-alpha-D-mannose from alpha-D-mannose 1-phosphate (GTP route)
Step 1 of 1: mannose-1-phosphate guanylyltransferase (EC 2.7.7.13). Genes: Fraau_2844 (H8L123)
  alpha-D-mannose 1-phosphate + GTP + H(+) = GDP-alpha-D-mannose + diphosphate [RHEA:15229]

Pathway: GDP-alpha-D-mannose biosynthesis (nucleotide-sugar biosynthesis) in Frateuria aurantia DSM 6220.
